(S)-3-hydroxy-3-methylglutaryl-CoA degradation in Glomus cerebriforme

Class: Metabolic intermediate metabolism. Proteins placed by automatic annotation (unreviewed entries).

Sub-pathway: acetoacetate from (S)-3-hydroxy-3-methylglutaryl-CoA
Step 1 of 1: hydroxymethylglutaryl-CoA lyase (EC 4.1.3.4). Genes: C1645_796692 (A0A397TD80)
  (3S)-3-hydroxy-3-methylglutaryl-CoA = acetoacetate + acetyl-CoA [RHEA:24404]
